Lipoprotein biosynthesis (diacylglyceryl transfer) in Wenxinia saemankumensis

Class: Protein modification. Proteins placed by automatic annotation (unreviewed entries).

Member: phosphatidylglycerol--prolipoprotein diacylglyceryl transferase (EC 2.5.1.145). Genes: lgt (SAMN05444417_0894, A0A1M6BXI3)
  L-cysteinyl-[prolipoprotein] + a 1,2-diacyl-sn-glycero-3-phospho-(1'-sn-glycerol) = an S-1,2-diacyl-sn-glyceryl-L-cysteinyl-[prolipoprotein] + sn-glycerol 1-phosphate + H(+) [RHEA:56712]
